Riboflavin metabolism - Jeotgalibaca porci
KEGG pathway jpo00740
Organism: Jeotgalibaca porci (Prokaryotes > Bacteria > Bacilli > Jeotgalibaca)
Projected from a reference pathway through KEGG orthologs, so not all of it need apply to this organism.
Class: Metabolism > Metabolism of cofactors and vitamins

## Reactions
* 5-Amino-6-(5'-phospho-D-ribitylamino)uracil => 5-Amino-6-(1-D-ribitylamino)uracil. 5-Amino-6-(5'-phospho-D-ribitylamino)uracil + H2O <=> 5-Amino-6-(1-D-ribitylamino)uracil + Orthophosphate (R07280, EC 3.1.3.104). Catalysed by FMN hydrolase / 5-amino-6-(5-phospho-D-ribitylamino)uracil phosphatase: G7058_09715; 5-amino-6-(5-phospho-D-ribitylamino)uracil phosphatase: G7058_10680.
* Riboflavin => FMN. ATP + Riboflavin <=> ADP + FMN (R00549, EC 2.7.1.26). Catalysed by riboflavin kinase / FMN adenylyltransferase: ribF (G7058_11225).
* FMN => FAD. ATP + FMN <=> Diphosphate + FAD (R00161, EC 2.7.7.2). Catalysed by riboflavin kinase / FMN adenylyltransferase: ribF.
* FMN => Riboflavin. FMN + H2O <=> Riboflavin + Orthophosphate (R00548, EC 3.1.3.102). Catalysed by FMN hydrolase / 5-amino-6-(5-phospho-D-ribitylamino)uracil phosphatase: G7058_09715.
* Reduced FMN => Dimethylbenzimidazole. Reduced FMN + Oxygen <=> Dimethylbenzimidazole + D-Erythrose 4-phosphate + H2O (R09083, EC 1.13.11.79). Catalysed by 5,6-dimethylbenzimidazole synthase: G7058_04730.
* FMN => Reduced FMN. Reduced FMN + NADP+ <=> FMN + NADPH + H+ (R05706, EC 1.5.1.38). Catalysed by FMN reductase: G7058_08115.
* Dimethylallyl diphosphate => Dimethylallyl phosphate. Dimethylallyl diphosphate + H2O <=> Dimethylallyl phosphate + Orthophosphate (R12896, EC 3.6.1.-). Catalysed by ADP-ribose diphosphatase: G7058_02670.
